EMBL GEMs Microbulbifer thermotolerans DAU221: Oxidative Phosphorylation
Organism: Microbulbifer thermotolerans DAU221
26 reactions and 55 genes.
The model file names no subsystems; reactions are grouped by the subsystem or pathway that their identifiers have in BiGG, VMH, KEGG or MetaCyc, so a group may be only a fragment of its pathway.

1. ATP synthase (four protons for one ATP) (periplasm) (ATPS4rpp), EC 3.6.3.14
   ADP [cytosol] + Phosphate [cytosol] + 4 H+ [periplasm] => ATP [cytosol] + 3 H+ [cytosol] + H2O [cytosol]
   Genes: A3224_RS16210 and atpD and atpG and atpA and A3224_RS16230 and A3224_RS16235 and atpE and atpB

2. Calcium transport via ABC system (CA2abc), EC 3.6.3.8
   ATP [cytosol] + H2O [cytosol] + Calcium [extracellular space] => ADP [cytosol] + Calcium [cytosol] + H+ [cytosol] + Phosphate [cytosol]
   Genes: WP_082817606.1

3. Cytochrome oxidase bd (ubiquinol-8: 2 protons) (periplasm) (CYTBDpp)
   2 H+ [cytosol] + 0.5 O2 [cytosol] + Ubiquinol-8 [cytosol] => H2O [cytosol] + Ubiquinone-8 [cytosol] + 2 H+ [periplasm]
   Genes: A3224_RS03510 and cydB

4. Glycerol-3-phosphate dehydrogenase (ubiquinone-8) (G3PD5)
   Glycerol 3-phosphate + Ubiquinone-8 => Dihydroxyacetone phosphate + Ubiquinol-8  (cytosol)
   Genes: A3224_RS12040

5. Glucose dehydrogenase (ubiquinone-8 as acceptor) (periplasm) (GLCDpp)
   Ubiquinone-8 [cytosol] + D-Glucose [periplasm] + H2O [periplasm] => Ubiquinol-8 [cytosol] + D-Gluconate [periplasm] + H+ [periplasm]
   Genes: A3224_RS15495 or WP_082817588.1

6. NADH dehydrogenase (ubiquinone-8 & 3 protons) (periplasm) (NADH16pp), EC 1.6.5.3
   4 H+ [cytosol] + Nicotinamide adenine dinucleotide - reduced [cytosol] + Ubiquinone-8 [cytosol] => Nicotinamide adenine dinucleotide [cytosol] + Ubiquinol-8 [cytosol] + 3 H+ [periplasm]
   Genes: A3224_RS11230 and nuoC and nuoF and nuoG and nuoH and nuoJ and nuoK and nuoL and A3224_RS11285 and WP_067157899.1 and A3224_RS11280 and WP_082817618.1 and nuoE

7. NADH dehydrogenase (ubiquinone-8 ) (NADH5)
   H+ + Nicotinamide adenine dinucleotide - reduced + Ubiquinone-8 => Nicotinamide adenine dinucleotide + Ubiquinol-8  (cytosol)
   Genes: A3224_RS13035

8. NADPH Quinone Reductase (Ubiquinone-8) (NADPHQR2)
   H+ + Nicotinamide adenine dinucleotide phosphate - reduced + Ubiquinone-8 => Nicotinamide adenine dinucleotide phosphate + Ubiquinol-8  (cytosol)
   Genes: A3224_RS10400 or A3224_RS15415

9. NAD transhydrogenase (NADTRHD), EC 1.6.1.3
   Nicotinamide adenine dinucleotide + Nicotinamide adenine dinucleotide phosphate - reduced => Nicotinamide adenine dinucleotide - reduced + Nicotinamide adenine dinucleotide phosphate  (cytosol)
   Genes: sthA or (WP_067151700.1 and pntB)

10. Nitrate reductase (Ubiquinol-8) (NO3R1)
   2 H+ [cytosol] + Nitrate [cytosol] + Ubiquinol-8 [cytosol] => H2O [cytosol] + Nitrite [cytosol] + Ubiquinone-8 [cytosol] + 2 H+ [extracellular space]
   Genes: A3224_RS03920 and narH and narJ and narI

11. Nitrate reductase (Ubiquinol-8) (periplasm) (NO3R1pp)
   2 H+ [cytosol] + Nitrate [cytosol] + Ubiquinol-8 [cytosol] => H2O [cytosol] + Nitrite [cytosol] + Ubiquinone-8 [cytosol] + 2 H+ [periplasm]
   Genes: A3224_RS03920 and narH and narJ and narI

12. QRr
   H+ + Nicotinamide adenine dinucleotide phosphate - reduced + Ubiquinone => Nicotinamide adenine dinucleotide phosphate + Ubiquinol  (cytosol)
   Genes: A3224_RS05970

13. Succinate dehydrogenase (irreversible) (SUCDi)
   Ubiquinone-8 + Succinate => Fumarate + Ubiquinol-8  (cytosol)
   Genes: sdhC and sdhD and sdhA and A3224_RS05400

14. NAD(P) transhydrogenase (THD2), EC 1.6.1.1
   Nicotinamide adenine dinucleotide - reduced [cytosol] + Nicotinamide adenine dinucleotide phosphate [cytosol] + 2 H+ [extracellular space] => 2 H+ [cytosol] + Nicotinamide adenine dinucleotide [cytosol] + Nicotinamide adenine dinucleotide phosphate - reduced [cytosol]
   Genes: WP_067151700.1 and pntB

15. NAD(P) transhydrogenase (periplasm) (THD2pp), EC 1.6.1.1
   Nicotinamide adenine dinucleotide - reduced [cytosol] + Nicotinamide adenine dinucleotide phosphate [cytosol] + 2 H+ [periplasm] => 2 H+ [cytosol] + Nicotinamide adenine dinucleotide [cytosol] + Nicotinamide adenine dinucleotide phosphate - reduced [cytosol]
   Genes: WP_067151700.1 and pntB

16. Thioredoxin reductase (NADPH) (TRDR), EC 1.8.1.9
   H+ + Nicotinamide adenine dinucleotide phosphate - reduced + Oxidized thioredoxin => Nicotinamide adenine dinucleotide phosphate + Reduced thioredoxin  (cytosol)
   Genes: trxB or ahpF or A3224_RS15025 or (trxA and trxB) or (trxB and trxA)

17. CYO1a
   2 H+ [cytosol] + 2 Ferricytochrome c [cytosol] + Ubiquinol [cytosol] => 2 H+ [extracellular space] + 2 Ferrocytochrome c C42H53FeN8O6S2 [cytosol] + Ubiquinone [cytosol]

18. CYO1b
   0.5 O2 + 2 Ferrocytochrome c C42H53FeN8O6S2 => H2O + 2 Ferricytochrome c  (cytosol)
   Genes: (coxB and ctaD and A3224_RS00220 and A3224_RS00225) or (A3224_RS11080 and ccoO and ccoN and WP_067157885.1)

19. Dimethyl sulfoxide reductase (Demethylmenaquinol 8) (DMSOR2e)
   2-Demethylmenaquinol 8 [cytosol] + Dimethyl sulfoxide [extracellular space] => 2-Demethylmenaquinone 8 [cytosol] + Dimethyl sulfide [extracellular space] + H2O [extracellular space]

20. NADH dehydrogenase (demethylmenaquinone-8 & 3 protons) (periplasm) (NADH18pp), EC 1.6.5.3
   2-Demethylmenaquinone 8 [cytosol] + 4 H+ [cytosol] + Nicotinamide adenine dinucleotide - reduced [cytosol] => 2-Demethylmenaquinol 8 [cytosol] + Nicotinamide adenine dinucleotide [cytosol] + 3 H+ [periplasm]
   Genes: A3224_RS11230 and nuoC and nuoF and nuoG and nuoH and nuoJ and nuoK and nuoL and A3224_RS11285 and WP_067157899.1 and A3224_RS11280 and WP_082817618.1 and nuoE

21. NADH dehydrogenase (demethylmenaquinone-8 & 0 protons) (NADH9)
   2-Demethylmenaquinone 8 + H+ + Nicotinamide adenine dinucleotide - reduced => 2-Demethylmenaquinol 8 + Nicotinamide adenine dinucleotide  (cytosol)
   Genes: A3224_RS13035

22. NADH dehydrogenase (menaquinone-8 & 0 protons) (NADH10)
   H+ + Menaquinone 8 + Nicotinamide adenine dinucleotide - reduced => Menaquinol 8 + Nicotinamide adenine dinucleotide  (cytosol)
   Genes: wrbA or A3224_RS13035

23. Nitrate reductase (Menaquinol-8) (NO3R2)
   2 H+ [cytosol] + Menaquinol 8 [cytosol] + Nitrate [cytosol] => H2O [cytosol] + Menaquinone 8 [cytosol] + Nitrite [cytosol] + 2 H+ [extracellular space]
   Genes: A3224_RS03920 and narH and narJ and narI

24. NADH dehydrogenase (menaquinone-8 & 3 protons) (periplasm) (NADH17pp), EC 1.6.5.3
   4 H+ [cytosol] + Menaquinone 8 [cytosol] + Nicotinamide adenine dinucleotide - reduced [cytosol] => Menaquinol 8 [cytosol] + Nicotinamide adenine dinucleotide [cytosol] + 3 H+ [periplasm]
   Genes: A3224_RS11230 and nuoC and nuoF and nuoG and nuoH and nuoJ and nuoK and nuoL and A3224_RS11285 and WP_067157899.1 and A3224_RS11280 and WP_082817618.1 and nuoE

25. Nitrate reductase (Menaquinol-8) (periplasm) (NO3R2pp)
   2 H+ [cytosol] + Menaquinol 8 [cytosol] + Nitrate [cytosol] => H2O [cytosol] + Menaquinone 8 [cytosol] + Nitrite [cytosol] + 2 H+ [periplasm]
   Genes: A3224_RS03920 and narH and narJ and narI

26. NADPH Quinone Reductase (Menaquinone-8) (NADPHQR3)
   H+ + Menaquinone 8 + Nicotinamide adenine dinucleotide phosphate - reduced => Menaquinol 8 + Nicotinamide adenine dinucleotide phosphate  (cytosol)
   Genes: wrbA

Genes: A3224_RS16210, atpD, atpG, atpA, A3224_RS16230, A3224_RS16235, atpE, atpB, WP_082817606.1, coxB, ctaD, A3224_RS00220, A3224_RS00225, A3224_RS11080, ccoO, ccoN, WP_067157885.1, A3224_RS03510, cydB, A3224_RS12040, A3224_RS15495, WP_082817588.1, wrbA, A3224_RS13035, A3224_RS11230, nuoC, nuoF, nuoG, nuoH, nuoJ, nuoK, nuoL, A3224_RS11285, WP_067157899.1, A3224_RS11280, WP_082817618.1, nuoE, A3224_RS10400, A3224_RS15415, sthA, WP_067151700.1, pntB, A3224_RS03920, narH, narJ, narI, A3224_RS05970, sdhC, sdhD, sdhA, A3224_RS05400, trxB, ahpF, A3224_RS15025, trxA